Pathway: Virion - Adenovirus - Arvicola amphibius (Eurasian water vole)
KEGG pathway aamp03267
Organism: Arvicola amphibius (Eurasian water vole) (Eukaryotes > Animals > Mammals > Rodents)
Genes are placed on KEGG's reference pathway by orthology. The organism may not use every step.
Class: Genetic Information Processing > Information processing in viruses

## Genes
* 119821696: membrane cofactor protein-like [K04007]
* Cd46 (119827211): membrane cofactor protein [K04007]
* Cd80 (119825161): CD80 antigen [K05412]
* Cd86 (119825204): T-lymphocyte activation antigen CD86 isoform X1 [K05413]
* Cxadr (119824188): coxsackievirus and adenovirus receptor [K06788]
